4-amino-4-deoxy-alpha-L-arabinose undecaprenyl phosphate biosynthesis in Candidatus Hamiltonella defensa 5AT (Acyrthosiphon pisum)

Class: Glycolipid biosynthesis. Proteins placed by automatic annotation (unreviewed entries).

Sub-pathway: 4-amino-4-deoxy-alpha-L-arabinose undecaprenyl phosphate from UDP-4-deoxy-4-formamido-beta-L-arabinose and undecaprenyl phosphate
Step 1 of 2: undecaprenyl-phosphate 4-deoxy-4-formamido-L-arabinose transferase (EC 2.4.2.53). Genes: arnC (HDEF_0856, C4K4T3)
  UDP-4-deoxy-4-formamido-beta-L-arabinose + di-trans,octa-cis-undecaprenyl phosphate = 4-deoxy-4-formamido-alpha-L-arabinopyranosyl di-trans,octa-cis-undecaprenyl phosphate + UDP [RHEA:27722]
Step 2 of 2: 4-deoxy-4-formamido-L-arabinose-phosphoundecaprenol deformylase (EC 3.5.1.n3). Genes: arnD (HDEF_0858, C4K4T5)
  4-deoxy-4-formamido-alpha-L-arabinopyranosyl di-trans,octa-cis-undecaprenyl phosphate + H2O = 4-amino-4-deoxy-alpha-L-arabinopyranosyl di-trans,octa-cis-undecaprenyl phosphate + formate [RHEA:27734]
